Organism: Halostagnicola kamekurae. Proteins placed by automatic annotation (unreviewed entries).

Member: coenzyme F420-1:gamma-L-glutamate ligase (EC 6.3.2.34); coenzyme F420-0:L-glutamate ligase (EC 6.3.2.31). Genes: cofE (SAMN04488556_1794, A0A1I6RH81)
  oxidized coenzyme F420-1 + GTP + L-glutamate = oxidized coenzyme F420-2 + GDP + phosphate + H(+) [RHEA:30523]
  oxidized coenzyme F420-0 + GTP + L-glutamate = oxidized coenzyme F420-1 + GDP + phosphate + H(+) [RHEA:30555]
Member: 2-phospho-L-lactate guanylyltransferase (EC 2.7.7.68). Genes: cofC (SAMN04488556_2082, A0A1I6RT81)
  (2S)-2-phospholactate + GTP + H(+) = (2S)-lactyl-2-diphospho-5'-guanosine + diphosphate [RHEA:63424]
Member: 2-phospho-L-lactate transferase (EC 2.7.8.28). Genes: cofD (SAMN04488556_2978, A0A1I6SXD9)
  (2S)-lactyl-2-diphospho-5'-guanosine + 7,8-didemethyl-8-hydroxy-5-deazariboflavin = oxidized coenzyme F420-0 + GMP + H(+) [RHEA:63444]
Other members. Genes: SAMN04488556_4124 (A0A1I6UVU4)

Pathway: coenzyme F420 biosynthesis (cofactor biosynthesis) in Halostagnicola kamekurae.
